Pyruvate oxidation in Simkania negevensis Z

Genome GCF_000237205.1 (Chlamydiota); 3 of 10 orthologous groups present.

- AcoB, Pyruvate/2-oxoglutarate/acetoin dehydrogenase complex, dehydrogenase (E1) component, beta subunit (COG0022; EC 1.2.4.1): SNE_RS03200 (WP_013942891.1, 684 aa), SNE_RS04475 (WP_013943155.1, 331 aa), SNE_RS08595 (WP_013944016.1, 345 aa), SNE_RS11550 (WP_148259019.1, 356 aa)
  N(6)-[(R)-lipoyl]-L-lysyl-[protein] + pyruvate + H(+) = N(6)-[(R)-S(8)-acetyldihydrolipoyl]-L-lysyl-[protein] + CO2
- AceF, Pyruvate/2-oxoglutarate dehydrogenase complex, dihydrolipoamide acyltransferase (E2) component (COG0508; EC 2.3.1.12): SNE_RS02375 (WP_013942713.1, 394 aa), SNE_RS04480 (WP_041418786.1, 432 aa), SNE_RS05895 (WP_013943453.1, 377 aa)
  N(6)-[(R)-dihydrolipoyl]-L-lysyl-[protein] + acetyl-CoA = N(6)-[(R)-S(8)-acetyldihydrolipoyl]-L-lysyl-[protein] + CoA
- AcoA, TPP-dependent pyruvate or acetoin dehydrogenase subunit alpha (COG1071; EC 1.2.4.1): SNE_RS03200 (WP_013942891.1, 684 aa), SNE_RS04470 (WP_013943154.1, 342 aa), SNE_RS08590 (WP_013944015.1, 339 aa), SNE_RS11545 (WP_158307251.1, 313 aa)
  N(6)-[(R)-lipoyl]-L-lysyl-[protein] + pyruvate + H(+) = N(6)-[(R)-S(8)-acetyldihydrolipoyl]-L-lysyl-[protein] + CO2
Not found in this genome: PorA (COG0674), PorB (COG1013), PorG (COG1014), PorD (COG1144), PflD (COG1882), AceE (COG2609), PDC1 (COG3961)
